Pyridoxine 5'-phosphate biosynthesis in Marinobacter santoriniensis NKSG1

Class: Cofactor biosynthesis. Proteins placed by automatic annotation (unreviewed entries).

Sub-pathway: pyridoxine 5'-phosphate from D-erythrose 4-phosphate
Step 2 of 5: 4-phosphoerythronate dehydrogenase (EC 1.1.1.290). Genes: pdxB (MSNKSG1_07473, M7DDE5)
  4-phospho-D-erythronate + NAD(+) = (R)-3-hydroxy-2-oxo-4-phosphooxybutanoate + NADH + H(+) [RHEA:18829]
Step 3 of 5: phosphoserine transaminase (EC 2.6.1.52). Genes: serC (MSNKSG1_04446, M7CTV9)
  4-(phosphooxy)-L-threonine + 2-oxoglutarate = (R)-3-hydroxy-2-oxo-4-phosphooxybutanoate + L-glutamate [RHEA:16573]
  O-phospho-L-serine + 2-oxoglutarate = 3-phosphooxypyruvate + L-glutamate [RHEA:14329]
Step 4 of 5: 4-hydroxythreonine-4-phosphate dehydrogenase (EC 1.1.1.262). Genes: pdxA (MSNKSG1_12457, M7CN61)
  4-(phosphooxy)-L-threonine + NAD(+) = 3-amino-2-oxopropyl phosphate + CO2 + NADH [RHEA:32275]
Step 5 of 5: pyridoxine 5'-phosphate synthase (EC 2.6.99.2). Genes: pdxJ (MSNKSG1_01333, M7D923)
  3-amino-2-oxopropyl phosphate + 1-deoxy-D-xylulose 5-phosphate = pyridoxine 5'-phosphate + phosphate + 2 H2O + H(+) [RHEA:15265]
